Bacterial cellulose biosynthesis in Rahnella contaminans

Class: Glycan metabolism. Proteins placed by automatic annotation (unreviewed entries).

Member: cellulose synthase (UDP-forming) (EC 2.4.1.12). Genes: bcsA (GW579_03025, A0A6M2B0U5), bcsA (GW579_17965, A0A6M2B9N9)
  [(1->4)-beta-D-glucosyl](n) + UDP-alpha-D-glucose = [(1->4)-beta-D-glucosyl](n+1) + UDP + H(+) [RHEA:19929]
Other members. Genes: bcsB (GW579_03030, A0A6M2AYU7), GW579_03035 (A0A6M2AZP4), bcsB (GW579_17960, A0A6M2B6L1), GW579_17955 (A0A6M2B7N7)
